Organism: Cricetibacter osteomyelitidis. Proteins placed by automatic annotation (unreviewed entries).

Sub-pathway: D-ribose 5-phosphate from D-ribulose 5-phosphate (non-oxidative stage)
Step 1 of 1: ribose-5-phosphate isomerase (EC 5.3.1.6). Genes: rpiA (EDC44_1164, A0A4R2TIL5)
  aldehydo-D-ribose 5-phosphate = D-ribulose 5-phosphate [RHEA:14657]

Sub-pathway: D-glyceraldehyde 3-phosphate and beta-D-fructose 6-phosphate from D-ribose 5-phosphate and D-xylulose 5-phosphate (non-oxidative stage)
Step 2 of 3: transaldolase (EC 2.2.1.2). Genes: tal (EDC44_1452, A0A4R2SLL9)
  D-sedoheptulose 7-phosphate + D-glyceraldehyde 3-phosphate = D-erythrose 4-phosphate + beta-D-fructose 6-phosphate [RHEA:17053]

Sub-pathway: D-ribulose 5-phosphate from D-glucose 6-phosphate (oxidative stage)
Step 1 of 3: glucose-6-phosphate dehydrogenase (NADP(+)) (EC 1.1.1.49); glucose-6-phosphate dehydrogenase [NAD(P)(+)] (EC 1.1.1.363). Genes: zwf (EDC44_104123, A0A4R2T2X8)
  D-glucose 6-phosphate + NADP(+) = 6-phospho-D-glucono-1,5-lactone + NADPH + H(+) [RHEA:15841]
Step 2 of 3: 6-phosphogluconolactonase (EC 3.1.1.31). Genes: pgl (EDC44_104122, A0A4R2T136)
  6-phospho-D-glucono-1,5-lactone + H2O = 6-phospho-D-gluconate + H(+) [RHEA:12556]
Step 3 of 3: phosphogluconate dehydrogenase (NADP(+)-dependent, decarboxylating) (EC 1.1.1.44). Genes: EDC44_104118 (A0A4R2T3K6)
  6-phospho-D-gluconate + NADP(+) = D-ribulose 5-phosphate + CO2 + NADPH [RHEA:10116]

Pathway: pentose phosphate pathway (carbohydrate degradation) in Cricetibacter osteomyelitidis.
